A KEGG organism pathway
Organism: Methylocaldum gracile subsp. desertum (Prokaryotes > Bacteria > other Gammaproteobacteria > Methylocaldum)
Genes are placed on KEGG's reference pathway by orthology. The organism may not use every step.
Only part of this genome's gene assignments is listed here.

Reactions
  L-Asparaginyl-tRNA(Asn) => L-Aspartyl-tRNA(Asn). L-Asparaginyl-tRNA(Asn) + L-Glutamate + Orthophosphate + ADP <=> L-Aspartyl-tRNA(Asn) + L-Glutamine + ATP + H2O (R04212, EC 6.3.5.6). Catalysed by aspartyl-tRNA(Asn)/glutamyl-tRNA(Gln) amidotransferase subunit B: gatB (ACR2R6_16925).
  Glutaminyl-tRNA => L-Glutamyl-tRNA(Gln). Glutaminyl-tRNA + L-Glutamate + Orthophosphate + ADP <=> L-Glutamyl-tRNA(Gln) + L-Glutamine + ATP + H2O (R03905, EC 6.3.5.7). Catalysed by aspartyl-tRNA(Asn)/glutamyl-tRNA(Gln) amidotransferase subunit B: gatB.
  Glycine => Glycyl-tRNA(Gly). ATP + Glycine + tRNA(Gly) <=> AMP + Diphosphate + Glycyl-tRNA(Gly) (R03654, EC 6.1.1.14). Catalysed by glycyl-tRNA synthetase alpha chain: glyQ (ACR2R6_08130).
  L-Glutamate => L-Glutamyl-tRNA(Glu). tRNA(Glu) + L-Glutamate + ATP <=> L-Glutamyl-tRNA(Glu) + Diphosphate + AMP (R05578, EC 6.1.1.17). Catalysed by glutamyl-tRNA synthetase: gltX (ACR2R6_10770).

Name of this pathway: Aminoacyl-tRNA biosynthesis - Methylocaldum gracile subsp. desertum
KEGG pathway mgrd00970
Class: Genetic Information Processing > Translation
